Organism: Roseibium marinum. Proteins placed by automatic annotation (unreviewed entries).

Member: tRNA-guanosine(34) preQ1 transglycosylase (EC 2.4.2.29). Genes: tgt (CLV41_109244, A0A2S3UP18)
  7-aminomethyl-7-carbaguanine + guanosine(34) in tRNA = 7-aminomethyl-7-carbaguanosine(34) in tRNA + guanine [RHEA:24104]
Member: S-adenosylmethionine:tRNA ribosyltransferase-isomerase (EC 2.4.99.17). Genes: queA (CLV41_109243, A0A2S3UP41)
  7-aminomethyl-7-carbaguanosine(34) in tRNA + S-adenosyl-L-methionine = epoxyqueuosine(34) in tRNA + adenine + L-methionine + 2 H(+) [RHEA:32155]
Member: epoxyqueuosine reductase (EC 1.17.99.6). Genes: queG (CLV41_101703, A0A2S3V2Y4)
  epoxyqueuosine(34) in tRNA + AH2 = queuosine(34) in tRNA + A + H2O [RHEA:32159]

Pathway: tRNA-queuosine biosynthesis (trna modification) in Roseibium marinum.
